Organism: Canis lupus familiaris
Source: Rat Genome Database Pathway Ontology annotations
Evidence codes: ISO sequence orthology

Genes annotated directly: ISO from SMPDB (59):
- KCNJ5 (potassium inwardly rectifying channel subfamily J member 5)
- SNTA1 (syntrophin alpha 1)
- ATP1B3 (ATPase Na+/K+ transporting subunit beta 3)
- KCNE2 (potassium voltage-gated channel subfamily E regulatory subunit 2)
- KCNQ1 (potassium voltage-gated channel subfamily Q member 1)
- ATP2A2 (ATPase sarcoplasmic/endoplasmic reticulum Ca2+ transporting 2)
- CACNA1C (calcium voltage-gated channel subunit alpha1 C)
- TNNT2 (troponin T2, cardiac type)
- KCNJ2 (potassium inwardly rectifying channel subfamily J member 2)
- ATP1B1 (ATPase Na+/K+ transporting subunit beta 1)
- ATP1A1 (ATPase Na+/K+ transporting subunit alpha 1)
- TNNI1 (troponin I1, slow skeletal type)
- TPM2 (tropomyosin 2)
- KCNA5 (potassium voltage-gated channel subfamily A member 5)
- CALM1 (calmodulin 1)
- ALG10 (ALG10 alpha-1,2-glucosyltransferase)
- PLN (phospholamban)
- TNNC2 (troponin C2, fast skeletal type)
- ADRB1 (adrenoceptor beta 1)
- ATP1B4 (ATPase Na+/K+ transporting family member beta 4)
- KCNE1 (potassium voltage-gated channel subfamily E regulatory subunit 1)
- DLG1 (discs large MAGUK scaffold protein 1)
- MYLK (myosin light chain kinase)
- ATP1B2 (ATPase Na+/K+ transporting subunit beta 2)
- CACNA1G (calcium voltage-gated channel subunit alpha1 G)
- SNTB2 (syntrophin beta 2)
- TNNT3 (troponin T3, fast skeletal type)
- FXYD2 (FXYD domain containing ion transport regulator 2)
- ITPR1 (inositol 1,4,5-trisphosphate receptor type 1)
- KCNK1 (potassium two pore domain channel subfamily K member 1)
- TNNI2 (troponin I2, fast skeletal type)
- HCN4 (hyperpolarization activated cyclic nucleotide gated potassium channel 4)
- ATP1A3 (ATPase Na+/K+ transporting subunit alpha 3)
- CACNB1 (calcium voltage-gated channel auxiliary subunit beta 1)
- KCNJ11 (potassium inwardly rectifying channel subfamily J member 11)
- KCND3 (potassium voltage-gated channel subfamily D member 3)
- CHRM2 (cholinergic receptor muscarinic 2)
- SLC8A1 (solute carrier family 8 member A1)
- PRKAR1A (protein kinase cAMP-dependent type I regulatory subunit alpha)
- ABCC8 (ATP binding cassette subfamily C member 8)
- RYR2 (ryanodine receptor 2)
- ABCC9 (ATP binding cassette subfamily C member 9)
- TNNC1 (troponin C1, slow skeletal and cardiac type)
- TNNT1 (troponin T1, slow skeletal type)
- PRKACA (protein kinase cAMP-activated catalytic subunit alpha)
- CACNA2D2 (calcium voltage-gated channel auxiliary subunit alpha2delta 2)
- KCNJ3 (potassium inwardly rectifying channel subfamily J member 3)
- KCNJ8 (potassium inwardly rectifying channel subfamily J member 8)
- KCNH2 (potassium voltage-gated channel subfamily H member 2)
- PLCB1 (phospholipase C beta 1)
- TPM1 (tropomyosin 1)
- SCN5A (sodium voltage-gated channel alpha subunit 5)
- ATP1A4 (ATPase Na+/K+ transporting subunit alpha 4)
- AGTR1 (angiotensin II receptor type 1)
- SNTB1 (syntrophin beta 1)
- KCNIP2 (potassium voltage-gated channel interacting protein 2)
- KCNJ4 (potassium inwardly rectifying channel subfamily J member 4)
- TNNI3 (troponin I3, cardiac type)
- CACNA1H (calcium voltage-gated channel subunit alpha1 H)

Pathway: amiodarone pharmacodynamics pathway
The pathway of amiodarone-target interaction and of the biochemical or physiological responses to drug. Amiodarone has beta blocker-like and calcium channel blocker-like actions. Genetic variations can cause differences in the response of the organism to the drug.
Identifier: PW:0001658
Parent terms: is a amiodarone drug pathway
